# Propanoate metabolism - Leishmania braziliensis
KEGG pathway lbz00640
Organism: Leishmania braziliensis (Eukaryotes > Protists > Euglenozoa > Kinetoplasts)
The steps and any description are KEGG's general ones. This genome's genes are matched to them by orthology.
Class: Metabolism > Carbohydrate metabolism

Propanoyl-CoA metabolism, propanoyl-CoA => succinyl-CoA (module M00741, complete in this genome):
(1) Propanoyl-CoA => (S)-Methylmalonyl-CoA. ATP + Propanoyl-CoA + HCO3- <=> ADP + Orthophosphate + (S)-Methylmalonyl-CoA (R01859, EC 6.4.1.3). Catalysed by propionyl-CoA carboxylase alpha subunit: LBRM_01_0080; propionyl-CoA carboxylase beta subunit: LBRM_28_0510.
(2) (S)-Methylmalonyl-CoA <=> (R)-Methylmalonyl-CoA. (R)-Methylmalonyl-CoA <=> (S)-Methylmalonyl-CoA (R02765, EC 5.1.99.1). Catalysed by methylmalonyl-CoA/ethylmalonyl-CoA epimerase: LBRM_26_0040.
(3) (R)-Methylmalonyl-CoA <=> Succinyl-CoA (R00833, EC 5.4.99.2). Catalysed by methylmalonyl-CoA mutase: LBRM_27_0310.

Further reactions:
* Propenoyl-CoA <=> 3-Hydroxypropionyl-CoA. 3-Hydroxypropionyl-CoA <=> Propenoyl-CoA + H2O (R03045, EC 4.2.1.17). Catalysed by enoyl-CoA hydratase: LBRM_29_2280.
* 3-Hydroxypropionyl-CoA => 3-Hydroxypropanoate. 3-Hydroxypropanoate + CoA <=> 3-Hydroxypropionyl-CoA + H2O (R03158, EC 3.1.2.4). Catalysed by 3-hydroxyisobutyryl-CoA hydrolase: LBRM_32_3900, LBRM_32_3910, LBRM_32_3920.
* Propanoyl-CoA <=> Propionyladenylate. Propionyladenylate + CoA <=> AMP + Propanoyl-CoA (R00926, EC 6.2.1.1). Catalysed by acetyl-CoA synthetase: LBRM_23_0580, LBRM_23_0800.
* Propionyladenylate <=> Propanoate. ATP + Propanoate <=> Diphosphate + Propionyladenylate (R01354, EC 6.2.1.1). Catalysed by acetyl-CoA synthetase: LBRM_23_0580, LBRM_23_0800.
* Thiamin diphosphate + 2-Oxobutanoate => 2-(alpha-Hydroxypropyl)thiamine diphosphate. 2-Oxobutanoate + Thiamin diphosphate <=> 2-(alpha-Hydroxypropyl)thiamine diphosphate + CO2 (R10996, EC 1.2.4.4). Catalysed by 2-oxoisovalerate dehydrogenase E1 component subunit alpha: LBRM_21_1810; 2-oxoisovalerate dehydrogenase E1 component subunit beta: LBRM_34_0090.
* 2-(alpha-Hydroxypropyl)thiamine diphosphate + Enzyme N6-(lipoyl)lysine <=> Enzyme N6-(S-propyldihydrolipoyl)lysine + Thiamin diphosphate (R10997, EC 1.2.4.4). Catalysed by 2-oxoisovalerate dehydrogenase E1 component subunit alpha: LBRM_21_1810; 2-oxoisovalerate dehydrogenase E1 component subunit beta: LBRM_34_0090.
* Enzyme N6-(S-propyldihydrolipoyl)lysine => Enzyme N6-(dihydrolipoyl)lysine + Propanoyl-CoA. Propanoyl-CoA + Enzyme N6-(dihydrolipoyl)lysine <=> CoA + Enzyme N6-(S-propyldihydrolipoyl)lysine (R10998, EC 2.3.1.168). Catalysed by 2-oxoisovalerate dehydrogenase E2 component (dihydrolipoyl transacylase): LBRM_05_0180.
* Enzyme N6-(dihydrolipoyl)lysine => Enzyme N6-(lipoyl)lysine. Enzyme N6-(dihydrolipoyl)lysine + NAD+ <=> Enzyme N6-(lipoyl)lysine + NADH + H+ (R07618, EC 1.8.1.4). Catalysed by dihydrolipoyl dehydrogenase: LBRM_31_0230, LBRM_31_2980, LBRM_31_2990, LBRM_32_3600.
* Acetyl-CoA => Malonyl-CoA. ATP + Acetyl-CoA + HCO3- <=> ADP + Orthophosphate + Malonyl-CoA (R00742, EC 6.4.1.2). Catalysed by acetyl-CoA carboxylase / biotin carboxylase 1: LBRM_31_3340.
* Malonyl-CoA => Acetyl-CoA. Malonyl-CoA <=> Acetyl-CoA + CO2 (R00233, EC 4.1.1.9). Catalysed by malonyl-CoA decarboxylase: LBRM_07_0810.
* Succinate <=> Succinyl-CoA. GTP + Succinate + CoA <=> GDP + Orthophosphate + Succinyl-CoA (R00432, EC 6.2.1.4). Catalysed by succinyl-CoA synthetase alpha subunit: LBRM_25_1700, LBRM_25_1710; succinyl-CoA synthetase beta subunit: LBRM_35_3170.

Compounds on the reference map, across all species:
Acetyl-CoA; Oxaloacetate; Succinate; Thiamin diphosphate; Malonyl-CoA; Succinyl-CoA; beta-Alanine; Propanoyl-CoA; 2-Oxobutanoate; Glycerone phosphate; Propanoate; (S)-Lactate; 3-Oxopropanoate; (S)-Lactaldehyde; Propanal; Acrylic acid; Methylglyoxal; Propane-1,2-diol; (S)-Methylmalonyl-CoA; Propynoate; Lactoyl-CoA; Propenoyl-CoA; 3-Hydroxypropanoate; (R)-Methylmalonyl-CoA; Methylmalonate; 2-Methylcitrate; beta-Alanyl-CoA; Propanoyl phosphate; (Z)-But-2-ene-1,2,3-tricarboxylate; (2S,3R)-3-Hydroxybutane-1,2,3-tricarboxylate; Hydroxyacetone; 3-Hydroxypropionyl-CoA; Propane-1-ol; Propionyladenylate; 2-Hydroxybutanoic acid; 3-Oxopropionyl-CoA; (S)-Methylmalonate semialdehyde; Enzyme N6-(lipoyl)lysine; Enzyme N6-(dihydrolipoyl)lysine; 2-(alpha-Hydroxypropyl)thiamine diphosphate; Enzyme N6-(S-propyldihydrolipoyl)lysine; 2-Methyl-trans-aconitate

Modules complete in this genome:
* Propanoyl-CoA metabolism, propanoyl-CoA => succinyl-CoA (M00741)

Related pathways:
* Glycolysis / Gluconeogenesis; Citrate cycle (TCA cycle); Glycine, serine and threonine metabolism; Cysteine and methionine metabolism; Valine, leucine and isoleucine degradation; beta-Alanine metabolism; Pyruvate metabolism; Pantothenate and CoA biosynthesis
